DTTP biosynthesis in Aminicella lysinilytica

Class: Pyrimidine metabolism. Proteins placed by automatic annotation (unreviewed entries).

Member: thymidylate synthase (EC 2.1.1.45). Genes: thyA (EV211_11031, A0A4V3CRQ7)
  dUMP + (6R)-5,10-methylene-5,6,7,8-tetrahydrofolate = 7,8-dihydrofolate + dTMP [RHEA:12104]
